Organism: Candida viswanathii. Proteins placed by automatic annotation (unreviewed entries).

Member: 3-dehydrosphinganine reductase (EC 1.1.1.102). Genes: TSC10_1 (Cantr_10234, A0A367YAU5), TSC10_0 (Cantr_02000, A0A367YKG1)
  sphinganine + NADP(+) = 3-oxosphinganine + NADPH + H(+) [RHEA:22640]
Member: sphingolipid 8-(E)-desaturase (EC 1.14.19.18). Genes: SLD1_1 (Cantr_06507, A0A367XV04), SLD1_0 (Cantr_01448, A0A367YIK7)
  an N-acylsphing-4-enine + 2 Fe(II)-[cytochrome b5] + O2 + 2 H(+) = a (4E,8E)-4-sphinga-4,8-dienine ceramide + 2 Fe(III)-[cytochrome b5] + 2 H2O [RHEA:46280]

Pathway: sphingolipid metabolism (lipid metabolism) in Candida viswanathii.
